Nitrate reduction (assimilation) in Polystyrenella longa

Class: Nitrogen metabolism. Proteins placed by automatic annotation (unreviewed entries).

Other members. Genes: nasD_2 (Pla110_40990, A0A518CT36)
